A KEGG organism pathway
Organism: Dactylosporangium sp. AC04546 (Prokaryotes > Bacteria > Actinomycetota > Dactylosporangium)
Projected from a reference pathway through KEGG orthologs, so not all of it need apply to this organism.
Only part of this genome's gene assignments is listed here.

Interactions and regulation (reference wiring, genes placed by orthology):
- KZZ52_00475 [penP] inhibits beta-Lactam antibiotics.
- beta-Lactam antibiotics indirectly activates KZZ52_02935 [oppD]/KZZ52_16005 [oppD].
- KZZ52_02935 [oppD]/KZZ52_16005 [oppD] indirectly activates KZZ52_06910 [nagZ]/KZZ52_57610 [nagZ].

Genes:
- KZZ52_06910: glycoside hydrolase family 3 N-terminal domain-containing protein [K01207; EC 3.2.1.52]
- KZZ52_57610: glycoside hydrolase family 3 N-terminal domain-containing protein [K01207; EC 3.2.1.52]
- KZZ52_02935: ABC transporter ATP-binding protein [K15583]
- KZZ52_16005: ABC transporter ATP-binding protein [K15583]
- KZZ52_00475: serine hydrolase [K17836; EC 3.5.2.6]

The pathway described above: beta-Lactam resistance - Dactylosporangium sp. AC04546
KEGG pathway dact01501
Class: Human Diseases > Drug resistance: antimicrobial
